L-lysine biosynthesis via DAP pathway in Pedobacter changchengzhani

Class: Amino-acid biosynthesis. Proteins placed by automatic annotation (unreviewed entries).

Sub-pathway: (S)-tetrahydrodipicolinate from L-aspartate
Step 1 of 4: aspartate kinase (EC 2.7.2.4). Genes: EZJ43_06615 (A0A4R5MP80), EZJ43_12080 (A0A4V3A042)
  L-aspartate + ATP = 4-phospho-L-aspartate + ADP [RHEA:23776]
Step 1 of 4: aspartate kinase (EC 2.7.2.4); homoserine dehydrogenase (EC 1.1.1.3). Genes: thrA (EZJ43_13890, A0A4R5MJ26)
  L-aspartate + ATP = 4-phospho-L-aspartate + ADP [RHEA:23776]
  L-homoserine + NAD(+) = L-aspartate 4-semialdehyde + NADH + H(+) [RHEA:15757]
  L-homoserine + NADP(+) = L-aspartate 4-semialdehyde + NADPH + H(+) [RHEA:15761]
Step 2 of 4: aspartate-semialdehyde dehydrogenase (EC 1.2.1.11). Genes: asd (EZJ43_15190, A0A4R5MJ32)
  L-aspartate 4-semialdehyde + phosphate + NADP(+) = 4-phospho-L-aspartate + NADPH + H(+) [RHEA:24284]
Step 3 of 4: 4-hydroxy-tetrahydrodipicolinate synthase (EC 4.3.3.7). Genes: dapA (EZJ43_05100, A0A4V3A085)
  L-aspartate 4-semialdehyde + pyruvate = (2S,4S)-4-hydroxy-2,3,4,5-tetrahydrodipicolinate + H2O + H(+) [RHEA:34171]
Step 4 of 4: 4-hydroxy-tetrahydrodipicolinate reductase (EC 1.17.1.8). Genes: dapB (EZJ43_05415, A0A4R5MM20)
  (S)-2,3,4,5-tetrahydrodipicolinate + NADP(+) + H2O = (2S,4S)-4-hydroxy-2,3,4,5-tetrahydrodipicolinate + NADPH + H(+) [RHEA:35331]
  (S)-2,3,4,5-tetrahydrodipicolinate + NAD(+) + H2O = (2S,4S)-4-hydroxy-2,3,4,5-tetrahydrodipicolinate + NADH + H(+) [RHEA:35323]

Sub-pathway: DL-2,6-diaminopimelate from LL-2,6-diaminopimelate
Step 1 of 1: diaminopimelate epimerase (EC 5.1.1.7). Genes: dapF (EZJ43_13630, A0A4V2ZZW3)
  (2S,6S)-2,6-diaminopimelate = meso-2,6-diaminopimelate [RHEA:15393]

Sub-pathway: L-lysine from DL-2,6-diaminopimelate
Step 1 of 1: diaminopimelate decarboxylase (EC 4.1.1.20). Genes: lysA (EZJ43_12075, A0A4R5MJP2)
  meso-2,6-diaminopimelate + H(+) = L-lysine + CO2 [RHEA:15101]
